# Vesicle trafficking > post-Golgi trafficking > target membrane fusion > membrane fusion complexes > Qb-type SNARE components > Sec20-group component

Organism: Cardamine hirsuta
Source: MapMan bin assignment (PLAZA 5.0)

Genes assigned to this bin (1):
- CARHR100410

Identifier: 22.3.5.1.2.5
Parent bin: Vesicle trafficking > post-Golgi trafficking > target membrane fusion > membrane fusion complexes > Qb-type SNARE components
